# 4-Aminobutanoate Degradation I (SMP0360978, PW366800)

Organism: Roseburia inulinivorans DSM 16841
Category: Metabolite Pathway / Metabolic
Propagated by homology from SMP0002080

## Description
Putrescine is an organic chemical produced when amino acids are broken down in organsisms, both living and dead. It can be used as a carbon and nitrogen source in E. coli, and is broken down into gamma-aminobutyric acid (GABA). In this pathway, GABA from putrescine degradation reacts with oxoglutaric acid in a reversible reaction catalyzed by 4-aminobutyrate aminotransferase. This reaction forms succinic acid semialdehyde, as well as L-glutamic acid as a byproduct. Succinic acid semialdehyde is then converted to succinic acid in a reaction catalyzed by succinate-semialdehyde dehydrogenase, using NAD as a cofactor. Succinic acid can then be used by the bacteria in the TCA cycle.

## Proteins
ALDEHYDE DEHYDROGENASE

## Genes in the diagram
ROSEINA2194_03425, ROSEINA2194_03941

## Compounds and other labels in the diagram
Hydrogen Ion; L-Glutamic acid; NAD; NADH; Oxoglutaric acid; Putrescine; Succinic acid; Succinic acid semialdehyde; Water; γ-Aminobutyric acid